MapMan bin: Cell cycle organisation > mitosis and meiosis > meiotic recombination > meiotic crossover > class I interference-sensitive crossover pathway > transverse filament protein of synaptonemal complex (ZYP1/ZIP1)
Species: Solanum tuberosum
Database: MapMan bin assignment (PLAZA 5.0)
Identifier: 13.3.5.5.1.3
Parent bin: Cell cycle organisation > mitosis and meiosis > meiotic recombination > meiotic crossover > class I interference-sensitive crossover pathway

Genes assigned to this bin (1):
- PGSC0003DMG400006412
